A KEGG organism pathway
Organism: eko
Genes are placed on KEGG's reference pathway by orthology. The organism may not use every step.

Reaction sequence 1
(1) Phosphatidate => CDP-diacylglycerol. CTP + Phosphatidate <=> Diphosphate + CDP-diacylglycerol (R01799, EC 2.7.7.41). Catalysed by phosphatidate cytidylyltransferase: EKO11_2409, EKO11_3743.
(2) CDP-diacylglycerol => Phosphatidylserine. CDP-diacylglycerol + L-Serine <=> CMP + Phosphatidylserine (R01800, EC 2.7.8.8). Catalysed by CDP-diacylglycerol---serine O-phosphatidyltransferase: EKO11_1148.
(3) Phosphatidylserine => Phosphatidylethanolamine. Phosphatidylserine <=> Phosphatidylethanolamine + CO2 (R02055, EC 4.1.1.65). Catalysed by phosphatidylserine decarboxylase: EKO11_4149.

Further reactions
- Choline phosphate => CDP-choline. CTP + Choline phosphate <=> Diphosphate + CDP-choline (R01890, EC 2.7.7.15). Catalysed by choline-phosphate cytidylyltransferase: EKO11_3657.
- 1,2-Diacyl-sn-glycerol => Phosphatidate. ATP + 1,2-Diacyl-sn-glycerol <=> ADP + Phosphatidate (R02240, EC 2.7.1.107). Catalysed by diacylglycerol kinase (ATP): EKO11_4278.
- Phosphatidylcholine => 1-Acyl-sn-glycero-3-phosphocholine. Phosphatidylcholine + H2O <=> 1-Acyl-sn-glycero-3-phosphocholine + Fatty acid (R01315, EC 3.1.1.4). Catalysed by phospholipase A1/A2: EKO11_4536.
- Phosphatidylcholine => 2-Acyl-sn-glycero-3-phosphocholine. Phosphatidylcholine + H2O <=> 2-Acyl-sn-glycero-3-phosphocholine + Fatty acid (R01316, EC 3.1.1.32). Catalysed by phospholipase A1/A2: EKO11_4536.
- sn-Glycero-3-phosphocholine => sn-Glycerol 3-phosphate + Choline. sn-Glycero-3-phosphocholine + H2O <=> Choline + sn-Glycerol 3-phosphate (R01030, EC 3.1.4.46). Catalysed by glycerophosphoryl diester phosphodiesterase: EKO11_1522, EKO11_0294.
- sn-Glycerol 3-phosphate <=> Glycerone phosphate. sn-Glycerol 3-phosphate + NAD+ <=> Glycerone phosphate + NADH + H+ (R00842, EC 1.1.1.94). Catalysed by glycerol-3-phosphate dehydrogenase (NAD(P)+): EKO11_0112.
- 1-Acyl-sn-glycerol 3-phosphate => Phosphatidate. Phosphatidate + CoA <=> 1-Acyl-sn-glycerol 3-phosphate + Acyl-CoA (R02241, EC 2.3.1.51). Catalysed by 1-acyl-sn-glycerol-3-phosphate acyltransferase: EKO11_0698.
- sn-Glycerol 3-phosphate <=> Glycerone phosphate. sn-Glycerol 3-phosphate + NADP+ <=> Glycerone phosphate + NADPH + H+ (R00844, EC 1.1.1.94). Catalysed by glycerol-3-phosphate dehydrogenase (NAD(P)+): EKO11_0112.
- sn-Glycerol 3-phosphate <=> Glycerone phosphate. sn-Glycerol 3-phosphate + FAD <=> Glycerone phosphate + FADH2 (R00848, EC 1.1.5.3). Catalysed by glycerol-3-phosphate dehydrogenase: EKO11_1520, EKO11_0318; glycerol-3-phosphate dehydrogenase subunit B: EKO11_1519; glycerol-3-phosphate dehydrogenase subunit C: EKO11_1518.
- sn-Glycerol 3-phosphate => 1-Acyl-sn-glycerol 3-phosphate. sn-Glycerol 3-phosphate + Acyl-CoA <=> 1-Acyl-sn-glycerol 3-phosphate + CoA (R00851, EC 2.3.1.15). Catalysed by glycerol-3-phosphate O-acyltransferase: EKO11_4279.
- sn-Glycerol 3-phosphate => 1-Acyl-sn-glycerol 3-phosphate. Acyl phosphate + sn-Glycerol 3-phosphate <=> 1-Acyl-sn-glycerol 3-phosphate + Orthophosphate (R12241, EC 2.3.1.275). Catalysed by acyl phosphate:glycerol-3-phosphate acyltransferase: EKO11_0659.
- Phosphatidylserine => 2-Acyl-sn-glycero-3-phosphoserine. Phosphatidylserine + H2O <=> 2-Acyl-sn-glycero-3-phosphoserine + Fatty acid (R04034, EC 3.1.1.32). Catalysed by phospholipase A1/A2: EKO11_4536.
- Ethanolamine <=> Acetaldehyde. Ethanolamine <=> Acetaldehyde + Ammonia (R00749, EC 4.3.1.7). Catalysed by ethanolamine ammonia-lyase large subunit: EKO11_1288; ethanolamine ammonia-lyase small subunit: EKO11_1289; ethanolamine utilization protein EutA: EKO11_1287.
- Phosphatidylethanolamine => 1-Acyl-sn-glycero-3-phosphoethanolamine. Phosphatidylethanolamine + H2O <=> 1-Acyl-sn-glycero-3-phosphoethanolamine + Fatty acid (R02053, EC 3.1.1.4). Catalysed by phospholipase A1/A2: EKO11_4536.
- sn-Glycero-3-phosphoethanolamine => Ethanolamine + sn-Glycerol 3-phosphate. sn-Glycero-3-phosphoethanolamine + H2O <=> Ethanolamine + sn-Glycerol 3-phosphate (R01470, EC 3.1.4.46). Catalysed by glycerophosphoryl diester phosphodiesterase: EKO11_1522, EKO11_0294.
- Phosphatidylethanolamine => 2-Acyl-sn-glycero-3-phosphoethanolamine. Phosphatidylethanolamine + H2O <=> 2-Acyl-sn-glycero-3-phosphoethanolamine + Fatty acid (R02054, EC 3.1.1.32). Catalysed by phospholipase A1/A2: EKO11_4536.
- 2-Acyl-sn-glycero-3-phosphoethanolamine => Phosphatidylethanolamine. Acyl-[acyl-carrier protein] + 2-Acyl-sn-glycero-3-phosphoethanolamine <=> Acyl-carrier protein + Phosphatidylethanolamine (R04864, EC 2.3.1.40). Catalysed by acyl-[acyl-carrier-protein]-phospholipid O-acyltransferase / long-chain-fatty-acid--[acyl-carrier-protein] ligase: EKO11_0904.
- CDP-diacylglycerol => Phosphatidate. CDP-diacylglycerol + H2O <=> CMP + Phosphatidate (R01797, EC 3.6.1.26). Catalysed by CDP-diacylglycerol pyrophosphatase: EKO11_4397.
- CDP-diacylglycerol => Phosphatidylglycerophosphate. CDP-diacylglycerol + sn-Glycerol 3-phosphate <=> CMP + Phosphatidylglycerophosphate (R01801, EC 2.7.8.5). Catalysed by CDP-diacylglycerol---glycerol-3-phosphate 3-phosphatidyltransferase: EKO11_1862.
- Phosphatidylglycerophosphate => Phosphatidylglycerol. Phosphatidylglycerophosphate + H2O <=> Phosphatidylglycerol + Orthophosphate (R02029, EC 3.1.3.27). Catalysed by phosphatidylglycerophosphatase A: EKO11_3431; phosphatidylglycerophosphatase B: EKO11_2573; phosphatidylglycerophosphatase C: EKO11_1173.
- Phosphatidylglycerol => Cardiolipin. 2 Phosphatidylglycerol <=> Cardiolipin + Glycerol (R07390, EC 2.7.8.-). Catalysed by cardiolipin synthase A/B: EKO11_2603, EKO11_3097.
- Phosphatidylglycerol => Cardiolipin. Phosphatidylglycerol + Phosphatidylethanolamine <=> Cardiolipin + Ethanolamine (R11062, EC 2.7.8.-). Catalysed by cardiolipin synthase C: EKO11_2787.

Other genes on the map
- EKO11_4532: Lysophospholipase [K01048; EC 3.1.1.5]

This pathway is Glycerophospholipid metabolism - eko.
KEGG pathway eko00564
Class: Metabolism > Lipid metabolism

Modules complete in this genome
- Phosphatidylethanolamine (PE) biosynthesis, PA => PS => PE (M00093)
